Organism: Marchantia polymorpha
Source: MapMan bin assignment (PLAZA 5.0)

Regulation (5):
Mapoly0021s0025 Mapoly0025s0044 Mapoly0034s0053 Mapoly0040s0112 Mapoly0100s0033

Chelation-based strategy (2):
Mapoly0011s0052, Mapoly0098s0029

Non-vascular plant-specific (8):
Mapoly0025s0143, Mapoly0854s0001, Mapoly0010s0023, Mapoly0114s0001, Mapoly1204s0001, Mapoly0403s0001, Mapoly0010s0024, Mapoly0044s0057

Storage (6):
Mapoly0006s0054, Mapoly0049s0087, Mapoly0089s0055, Mapoly0102s0022, Mapoly0107s0025, Mapoly0116s0023

Long-distance transport (3):
Mapoly0049s0027, Mapoly0056s0043, Mapoly0150s0019

MapMan bin: Nutrient uptake > metal homeostasis > iron
Identifier: 25.4.2
Parent bin: Nutrient uptake > metal homeostasis
Child terms with annotated genes: Nutrient uptake > metal homeostasis > iron > regulation (5); Nutrient uptake > metal homeostasis > iron > chelation-based strategy uptake (2); Nutrient uptake > metal homeostasis > iron > non-vascular plant-specific uptake (8); Nutrient uptake > metal homeostasis > iron > iron storage (6); Nutrient uptake > metal homeostasis > iron > long-distance iron transport (3)
